Gluconeogenesis in Ligilactobacillus aviarius

Class: Carbohydrate biosynthesis. Proteins placed by automatic annotation (unreviewed entries).

Member: glucose-6-phosphate isomerase (EC 5.3.1.9). Genes: pgi (LAV01_12180, A0A2A7PYY7)
  alpha-D-glucose 6-phosphate = beta-D-fructose 6-phosphate [RHEA:11816]
Member: triose-phosphate isomerase (EC 5.3.1.1). Genes: tpiA (LAV01_08380, A0A510WS43)
  D-glyceraldehyde 3-phosphate = dihydroxyacetone phosphate [RHEA:18585]
